MapMan bin: Photosynthesis > photorespiration > glycolate oxidase
Species: Sequoiadendron giganteum
Database: MapMan bin assignment (PLAZA 5.0)
Identifier: 1.3.2
Parent bin: Photosynthesis > photorespiration

Genes assigned to this bin (2):
- SEGI_10186
- SEGI_16020
